A KEGG organism pathway
Organism: Nocardia gipuzkoensis (Prokaryotes > Bacteria > Actinomycetota > Nocardia)
Projected from a reference pathway through KEGG orthologs, so not all of it need apply to this organism.
Only part of this genome's gene assignments is listed here.

## Genes
* LTT66_06920: NADP-dependent isocitrate dehydrogenase [K00031; EC 1.1.1.42]
* LTT66_36045: acyl-CoA dehydrogenase family protein [K00232; EC 1.3.3.6]
* LTT66_27410: FAD-binding oxidoreductase [K00273; EC 1.4.3.3]
* LTT66_26970: choline/carnitine O-acyltransferase [K00624; EC 2.3.1.7]
* LTT66_04500: FAD-binding oxidoreductase [K00803; EC 2.5.1.26]
* LTT66_28460: FAD-binding oxidoreductase [K00803; EC 2.5.1.26]
* LTT66_19595: hydroxymethylglutaryl-CoA lyase [K01640; EC 4.1.3.4]
* LTT66_10015: CoA transferase [K01796; EC 5.1.99.4]
* LTT66_00125: AMP-dependent synthetase/ligase [K01897; EC 6.2.1.3]
* LTT66_15720: acyl-CoA synthetase [K01897; EC 6.2.1.3]
* LTT66_19325: long-chain fatty acid--CoA ligase [K01897; EC 6.2.1.3]
* LTT66_27730: acyl--CoA ligase [K01897; EC 6.2.1.3]
* LTT66_31965: long-chain fatty acid--CoA ligase [K01897; EC 6.2.1.3]
* LTT66_32465: long-chain fatty acid--CoA ligase [K01897; EC 6.2.1.3]
* nudC (LTT66_20455): NAD(+) diphosphatase [K03426; EC 3.6.1.22]
* LTT66_10470: catalase family peroxidase [K03781; EC 1.11.1.6]
* LTT66_14345: catalase [K03781; EC 1.11.1.6]
* LTT66_28050: catalase [K03781; EC 1.11.1.6]
* LTT66_13220: superoxide dismutase [K04564; EC 1.15.1.1]
* LTT66_09645: superoxide dismutase family protein [K04565; EC 1.15.1.1]

The pathway described above: Peroxisome - Nocardia gipuzkoensis
KEGG pathway ngp04146
Class: Cellular Processes > Transport and catabolism
